# Carbohydrate metabolism > sucrose metabolism > degradation > sucrose synthase

Organism: Marchantia polymorpha
Source: MapMan bin assignment (MapMan store resource 538)

Genes assigned to this bin (1):
- mapoly0122s0057

Identifier: 3.1.4.2
Parent bin: Carbohydrate metabolism > sucrose metabolism > degradation
